Lipoprotein biosynthesis (diacylglyceryl transfer) in Paraglaciecola hydrolytica

Class: Protein modification. Proteins placed by automatic annotation (unreviewed entries).

Member: phosphatidylglycerol--prolipoprotein diacylglyceryl transferase (EC 2.5.1.145). Genes: lgt (AX660_18350, A0A135ZZC4)
  L-cysteinyl-[prolipoprotein] + a 1,2-diacyl-sn-glycero-3-phospho-(1'-sn-glycerol) = an S-1,2-diacyl-sn-glyceryl-L-cysteinyl-[prolipoprotein] + sn-glycerol 1-phosphate + H(+) [RHEA:56712]
